A KEGG organism pathway
Organism: Chryseobacterium bernardetii (Prokaryotes > Bacteria > Bacteroidota > Chryseobacterium)
The steps and any description are KEGG's general ones. This genome's genes are matched to them by orthology.

Reaction sequence 1 (genes listed for only part of it)
Step 1: Propanoyl-CoA => (S)-Methylmalonyl-CoA. Reaction R01859. No gene is listed for this step.
Step 2: (S)-Methylmalonyl-CoA <=> (R)-Methylmalonyl-CoA. (R)-Methylmalonyl-CoA <=> (S)-Methylmalonyl-CoA (R02765, EC 5.1.99.1). Catalysed by methylmalonyl-CoA/ethylmalonyl-CoA epimerase: mce (EG339_09400).
Step 3: (R)-Methylmalonyl-CoA <=> Succinyl-CoA (R00833, EC 5.4.99.2). Catalysed by methylmalonyl-CoA mutase: EG339_04605, EG339_19050.

Further reactions
* (Z)-But-2-ene-1,2,3-tricarboxylate <=> (2S,3R)-3-Hydroxybutane-1,2,3-tricarboxylate. (2S,3R)-3-Hydroxybutane-1,2,3-tricarboxylate <=> (Z)-But-2-ene-1,2,3-tricarboxylate + H2O (R04425, EC 4.2.1.99). Catalysed by aconitate hydratase 2 / 2-methylisocitrate dehydratase: EG339_04265; aconitate hydratase A / 2-methylisocitrate dehydratase: EG339_04270.
* (2S,3R)-3-Hydroxybutane-1,2,3-tricarboxylate <=> Succinate. (2S,3R)-3-Hydroxybutane-1,2,3-tricarboxylate <=> Pyruvate + Succinate (R00409, EC 4.1.3.30). Catalysed by isocitrate/methylisocitrate lyase: aceA (EG339_00585).
* Propanoyl-CoA <=> Propionyladenylate. Propionyladenylate + CoA <=> AMP + Propanoyl-CoA (R00926, EC 6.2.1.1, 6.2.1.17). Catalysed by acetyl-CoA synthetase: acs (EG339_14850); propionyl-CoA synthetase: prpE (EG339_14855).
* Propionyladenylate <=> Propanoate. ATP + Propanoate <=> Diphosphate + Propionyladenylate (R01354, EC 6.2.1.1, 6.2.1.17). Catalysed by acetyl-CoA synthetase: acs; propionyl-CoA synthetase: prpE.
* Thiamin diphosphate + 2-Oxobutanoate => 2-(alpha-Hydroxypropyl)thiamine diphosphate. 2-Oxobutanoate + Thiamin diphosphate <=> 2-(alpha-Hydroxypropyl)thiamine diphosphate + CO2 (R10996, EC 1.2.4.4). Catalysed by 2-oxoisovalerate dehydrogenase E1 component: EG339_13625.
* 2-(alpha-Hydroxypropyl)thiamine diphosphate + Enzyme N6-(lipoyl)lysine <=> Enzyme N6-(S-propyldihydrolipoyl)lysine + Thiamin diphosphate (R10997, EC 1.2.4.4). Catalysed by 2-oxoisovalerate dehydrogenase E1 component: EG339_13625.
* Enzyme N6-(dihydrolipoyl)lysine => Enzyme N6-(lipoyl)lysine. Enzyme N6-(dihydrolipoyl)lysine + NAD+ <=> Enzyme N6-(lipoyl)lysine + NADH + H+ (R07618, EC 1.8.1.4). Catalysed by dihydrolipoyl dehydrogenase: lpdA (EG339_19505), lpdA (EG339_21865).
* Acetyl-CoA => Malonyl-CoA. ATP + Acetyl-CoA + HCO3- <=> ADP + Orthophosphate + Malonyl-CoA (R00742, EC 6.4.1.2). Catalysed by acetyl-CoA carboxylase, biotin carboxylase subunit: accC (EG339_03425); acetyl-CoA carboxylase carboxyl transferase subunit alpha: EG339_03475; acetyl-CoA carboxylase carboxyl transferase subunit beta: accD (EG339_05840); acetyl-CoA carboxylase biotin carboxyl carrier protein: accB (EG339_03420).
* Succinate <=> Succinyl-CoA. ATP + Succinate + CoA <=> ADP + Orthophosphate + Succinyl-CoA (R00405, EC 6.2.1.5). Catalysed by succinyl-CoA synthetase alpha subunit: sucD (EG339_24150); succinyl-CoA synthetase beta subunit: EG339_01180.
* Methylglyoxal => Hydroxyacetone. Methylglyoxal + NADPH + H+ <=> Hydroxyacetone + NADP+ (R02528, EC 1.1.1.-). Catalysed by NADP-dependent alcohol dehydrogenase: EG339_14680.

Name of this pathway: Propanoate metabolism - Chryseobacterium bernardetii
KEGG pathway cben00640
Class: Metabolism > Carbohydrate metabolism
